Reactions with no subsystem in Pseudomonas sp. StFLB209 (part 1 of 2)
Subsystem of KBase model GCF_000829415.1, a genome-scale metabolic model of Pseudomonas sp. StFLB209. It holds 223 reactions and 266 genes.

1. FACOAL160(ISO) (rxn05250_c0), EC 6.2.1.3
   ATP + CoA + fa6 -> PPi + AMP + fa6coa  (cytosol)
   Genes: PSCI_RS13445 and PSCI_RS27920 and PSCI_RS15605 and PSCI_RS13470

2. isohexadecanoyl-1-acylglycerol-3-phosphate O-acyltransferase (rxn10219_c0), EC 2.3.1.51
   fa6coa + 1-isohexadecanoyl-sn-glycerol 3-phosphate -> CoA + H+ + 1,2-diisohexadecanoyl-sn-glycerol 3-phosphate  (cytosol)
   Genes: PSCI_RS14755 and PSCI_RS09135 and PSCI_RS08590

3. isohexadecanoyl-phosphatidate cytidylyltransferase (rxn10225_c0), EC 2.7.7.41
   CTP + 1,2-diisohexadecanoyl-sn-glycerol 3-phosphate <-> PPi + H+ + CDP-1,2-diisohexadecanoylglycerol  (cytosol)
   Genes: PSCI_RS09130 and PSCI_RS15910

4. isohexadecanoyl-CDPdiacylglycerol-serine O-phosphatidyltransferase (rxn10231_c0), EC 2.7.8.8
   L-Serine + CDP-1,2-diisohexadecanoylglycerol -> CMP + 2 H+ + Diisohexadecanoylphosphatidylserine  (cytosol)
   Genes: PSCI_RS27465 and PSCI_RS04835

5. isohexadecanoyl-phosphatidylserine decarboxylase (rxn10237_c0), EC 4.1.1.65
   2 H+ + Diisohexadecanoylphosphatidylserine <-> CO2 + Diisohexadecanoylphosphatidylethanolamine  (cytosol)
   Genes: PSCI_RS11855

6. isohexadecanoyl-CDPdiacylglycerol:sn-glycerol-3-phosphate 3-phosphatidyltransferase (rxn10264_c0), EC 2.7.8.5
   Glycerol-3-phosphate + CDP-1,2-diisohexadecanoylglycerol <-> CMP + Diisohexadecanoylphosphatidylglycerophosphate  (cytosol)
   Genes: PSCI_RS20295 and PSCI_RS09155

7. isohexadecanoyl-Phosphatidylglycerophosphate phosphohydrolase (rxn10270_c0), EC 3.1.3.27
   H2O + Diisohexadecanoylphosphatidylglycerophosphate -> Phosphate + H+ + Diisohexadecanoylphosphatidylglycerol  (cytosol)
   Genes: PSCI_RS05755

8. isohexadecanoyl-cardiolipin synthase (rxn10342_c0)
   2 Diisohexadecanoylphosphatidylglycerol <-> Glycerol + Isohexadecanoylcardiolipin (B. subtilis)  (cytosol)
   Genes: PSCI_RS08115 and PSCI_RS18810 and PSCI_RS14775 and PSCI_RS09165

9. stearoyl-cardiolipin synthase (rxn10336_c0)
   2 Phosphatidylglycerol dioctadecanoyl <-> Glycerol + Stearoylcardiolipin (B. subtilis)  (cytosol)
   Genes: PSCI_RS08115 and PSCI_RS18810 and PSCI_RS14775 and PSCI_RS09165

10. isoheptadecanoyl-cardiolipin synthase (rxn10337_c0)
   2 Diisoheptadecanoylphosphatidylglycerol <-> Glycerol + Isoheptadecanoylcardiolipin (B. subtilis)  (cytosol)
   Genes: PSCI_RS18810 and PSCI_RS08115 and PSCI_RS14775 and PSCI_RS09165

11. anteisoheptadecanoyl-cardiolipin synthase (rxn10338_c0)
   2 Dianteisoheptadecanoylphosphatidylglycerol <-> Glycerol + Anteisoheptadecanoylcardiolipin (B. subtilis)  (cytosol)
   Genes: PSCI_RS08115 and PSCI_RS18810 and PSCI_RS14775 and PSCI_RS09165

12. myristoyl-cardiolipin synthase (rxn10335_c0)
   2 Phosphatidylglycerol ditetradecanoyl <-> Glycerol + Myristoylcardiolipin (B. subtilis)  (cytosol)
   Genes: PSCI_RS18810 and PSCI_RS08115 and PSCI_RS14775 and PSCI_RS09165

13. isopentadecanoyl-cardiolipin synthase (rxn10340_c0)
   2 Diisopentadecanoylphosphatidylglycerol <-> Glycerol + Isopentadecanoylcardiolipin (B. subtilis)  (cytosol)
   Genes: PSCI_RS18810 and PSCI_RS08115 and PSCI_RS14775 and PSCI_RS09165

14. palmitoyl-cardiolipin synthase (rxn10334_c0)
   2 Phosphatidylglycerol dihexadecanoyl <-> Glycerol + Palmitoylcardiolipin (B. subtilis)  (cytosol)
   Genes: PSCI_RS08115 and PSCI_RS18810 and PSCI_RS14775 and PSCI_RS09165

15. isotetradecanoyl-cardiolipin synthase (rxn10339_c0)
   2 Diisotetradecanoylphosphatidylglycerol <-> Glycerol + Isotetradecanoylcardiolipin (B. subtilis)  (cytosol)
   Genes: PSCI_RS08115 and PSCI_RS18810 and PSCI_RS14775 and PSCI_RS09165

16. anteisopentadecanoyl-cardiolipin synthase (rxn10341_c0)
   2 Dianteisopentadecanoylphosphatidylglycerol <-> Glycerol + Anteisopentadecanoylcardiolipin (B. subtilis)  (cytosol)
   Genes: PSCI_RS18810 and PSCI_RS08115 and PSCI_RS14775 and PSCI_RS09165

17. GramNegativeBiomass auto biomass (bio1_biomass)
   35.5403 H2O + 40.1102 ATP + 0.00309647 NAD + 0.00309647 NADP + 0.00309647 CoA + 0.00309647 FAD + 0.00309647 Pyridoxal phosphate + 0.00309647 S-Adenosyl-L-methionine + 0.219088 L-Glutamate + 0.00309647 Heme + 0.00309647 Mn2+ + 0.50987 Glycine + 0.00309647 Zn2+ + 0.427934 L-Alanine + 0.135407 GTP + 0.285438 L-Lysine + 0.200831 L-Aspartate + 0.00309647 GSH + 0.00309647 Sulfate + 0.246697 L-Arginine + 0.0841036 CTP + 0.219088 L-Glutamine + 0.179456 L-Serine + 0.00309647 TPP + 0.00309647 Cu2+ + 0.127801 L-Methionine + 0.0908319 UTP + 0.00309647 Ca2+ + 0.0472019 L-Tryptophan + 0.154519 L-Phenylalanine + 0.120677 L-Tyrosine + 0.0761465 L-Cysteine + 0.00309647 Tetrahydrofolate + 0.00309647 Cl- + 0.375389 L-Leucine + 0.0125909 dATP + 0.00309647 Putrescine + 0.0792636 L-Histidine + 0.184355 L-Proline + 0.200831 L-Asparagine + 0.00309647 Co2+ + 0.352233 L-Valine + 0.211073 L-Threonine + 0.00309647 Calomide + 0.00309647 10-Formyltetrahydrofolate + 0.00309647 K+ + 0.00309647 Riboflavin + 0.0194469 dGTP + 0.00309647 Mg + 0.00309647 Spermidine + 0.241799 L-Isoleucine + 0.00309647 5-Methyltetrahydrofolate + 0.0194469 dCTP + 0.0125909 TTP + 0.00309647 Siroheme + 0.0250106 Bactoprenyl diphosphate + 0.00309647 Fe2+ + 0.00309647 fe3 + 0.00309647 ACP + 0.00309647 2-Demethylmenaquinone 8 + 0.0250106 core oligosaccharide lipid A + 0.00309647 Menaquinone 8 + 0.010648 phosphatidylethanolamine dioctadecanoyl + 0.010648 Phosphatidylglycerol dioctadecanoyl + 0.00309647 Ubiquinone-8 + 0.0250106 Peptidoglycan polymer (n subunits) + 0.010648 Diisoheptadecanoylphosphatidylethanolamine + 0.010648 Dianteisoheptadecanoylphosphatidylethanolamine + 0.010648 Diisoheptadecanoylphosphatidylglycerol + 0.010648 Dianteisoheptadecanoylphosphatidylglycerol + 0.010648 Stearoylcardiolipin (B. subtilis) + 0.010648 Isoheptadecanoylcardiolipin (B. subtilis) + 0.010648 Anteisoheptadecanoylcardiolipin (B. subtilis) + Protein biosynthesis + DNA replication + RNA transcription -> 40 ADP + 39.9969 Phosphate + 0.484594 PPi + 40 H+ + 0.00309647 Dimethylbenzimidazole + 0.00309647 Cobinamide + Biomass + 0.00309647 apo-ACP + 0.0250106 Peptidoglycan polymer (n-1 subunits)  (cytosol)

18. Teichoic acid (glucose substituted) export (rxn10195_c0), EC 3.6.3.40
   Prenol-45n teichoic acid-glucose substituted + Peptidoglycan polymer (n-1 subunits) <-> H+ + Undecaprenylphosphate + glycerol teichoic acid (n=45), linked, glucose substituted  (cytosol)
   Genes: PSCI_RS26815

19. Teichoic acid (unsubstituted) export (rxn10194_c0), EC 3.6.3.40
   Prenol-45n teichoic acid + Peptidoglycan polymer (n-1 subunits) <-> H+ + Undecaprenylphosphate + glycerol teichoic acid (n=45), linked, unsubstituted  (cytosol)
   Genes: PSCI_RS26815

20. Teichoic acid (D-alanine substituted) export (rxn10196_c0), EC 3.6.3.40
   Prenol-45n teichoic acid-alanine substituted + Peptidoglycan polymer (n-1 subunits) <-> H+ + Undecaprenylphosphate + glycerol teichoic acid (n=45), linked, D-ala substituted  (cytosol)
   Genes: PSCI_RS26815

21. Peptidoglycan subunit synthesis (rxn10199_c0)
   Undecaprenyl-diphospho-N-acetylmuramoyl--N-acetylglucosamine-L-ala-D-glu-meso-2-6-diaminopimeloyl-D-ala-D-ala + Peptidoglycan polymer (n-1 subunits) <-> Bactoprenyl diphosphate + Peptidoglycan polymer (n subunits)  (cytosol)
   Genes: PSCI_RS04870 and PSCI_RS11260

22. isohexadecanoyl-Diacylglycerol kinase (rxn10258_c0), EC 2.7.1.107
   ATP + 1,2-Diisohexadecanoyl-sn-glycerol <-> ADP + 1,2-diisohexadecanoyl-sn-glycerol 3-phosphate  (cytosol)
   Genes: PSCI_RS16095

23. isohexadecanoyl-glycerol-3-phosphate O-acyltransferase (rxn10210_c0), EC 2.3.1.15
   Glycerol-3-phosphate + fa6coa -> CoA + 1-isohexadecanoyl-sn-glycerol 3-phosphate  (cytosol)
   Genes: PSCI_RS15820 or (PSCI_RS28090 and PSCI_RS06360)

24. 14-methyl-pentadecanoyl-ACP:[acyl-carrier-protein] transferase (rxn05456_c0), EC 2.3.1.0
   CoA + 2 H+ + 14-methyl-pentadecanoyl-ACP <-> fa6coa + ACP  (cytosol)
   Genes: PSCI_RS28085 and PSCI_RS10255

25. [Acyl-carrier-protein] acetyltransferase (rxn05457_c0)
   CoA + Myristoyl-ACP <-> Myristoyl-CoA + ACP  (cytosol)
   Genes: PSCI_RS28085 and PSCI_RS10255

26. myristoyl-glycerol-3-phosphate O-acyltransferase (rxn10203_c0), EC 2.3.1.15
   Glycerol-3-phosphate + Myristoyl-CoA -> CoA + 1-tetradecanoyl-sn-glycerol 3-phosphate  (cytosol)
   Genes: PSCI_RS15820 or (PSCI_RS28090 and PSCI_RS06360)

27. myristoyl-1-acylglycerol-3-phosphate O-acyltransferase (rxn10212_c0), EC 2.3.1.51
   H+ + Myristoyl-CoA + 1-tetradecanoyl-sn-glycerol 3-phosphate -> CoA + 1,2-ditetradecanoyl-sn-glycerol 3-phosphate  (cytosol)
   Genes: PSCI_RS14755 and PSCI_RS09135 and PSCI_RS08590

28. stearyl-ACP:[acyl-carrier-protein] transferase (rxn05459_c0), EC 2.3.1.3
   CoA + H+ + Octodecanoyl-ACP <-> strcoa + ACP  (cytosol)
   Genes: PSCI_RS28085 and PSCI_RS10255

29. stearoyl-1-acylglycerol-3-phosphate O-acyltransferase (rxn10213_c0), EC 2.3.1.51
   H+ + strcoa + 1-octadecanoyl-sn-glycerol 3-phosphate -> CoA + 1,2-dioctadecanoyl-sn-glycerol 3-phosphate  (cytosol)
   Genes: PSCI_RS14755 and PSCI_RS09135 and PSCI_RS08590

30. 13-methyl-tetra-decanoyl-ACP:[acyl-carrier-protein] transferase (rxn05453_c0), EC 2.3.1.0
   CoA + 2 H+ + 13-methyl-tetra-decanoyl-ACP <-> fa3coa + ACP  (cytosol)
   Genes: PSCI_RS28085 and PSCI_RS10255

31. isopentadecanoyl-glycerol-3-phosphate O-acyltransferase (rxn10208_c0), EC 2.3.1.15
   Glycerol-3-phosphate + fa3coa -> CoA + 1-isopentadecanoyl-sn-glycerol 3-phosphate  (cytosol)
   Genes: PSCI_RS15820 or (PSCI_RS28090 and PSCI_RS06360)

32. isopentadecanoyl-1-acylglycerol-3-phosphate O-acyltransferase (rxn10217_c0), EC 2.3.1.51
   fa3coa + 1-isopentadecanoyl-sn-glycerol 3-phosphate -> CoA + H+ + 1,2-diisopentadecanoyl-sn-glycerol 3-phosphate  (cytosol)
   Genes: PSCI_RS14755 and PSCI_RS09135 and PSCI_RS08590

33. isopentadecanoyl-Diacylglycerol kinase (rxn10256_c0), EC 2.7.1.107
   ATP + 1,2-Diisopentadecanoyl-sn-glycerol <-> ADP + 1,2-diisopentadecanoyl-sn-glycerol 3-phosphate  (cytosol)
   Genes: PSCI_RS16095

34. isopentadecanoyl-phosphatidate cytidylyltransferase (rxn10223_c0), EC 2.7.7.41
   CTP + 1,2-diisopentadecanoyl-sn-glycerol 3-phosphate <-> PPi + H+ + CDP-1,2-diisopentadecanoylglycerol  (cytosol)
   Genes: PSCI_RS09130 and PSCI_RS15910

35. isopentadecanoyl-CDPdiacylglycerol:sn-glycerol-3-phosphate 3-phosphatidyltransferase (rxn10262_c0), EC 2.7.8.5
   Glycerol-3-phosphate + CDP-1,2-diisopentadecanoylglycerol <-> CMP + Diisopentadecanoylphosphatidylglycerophosphate  (cytosol)
   Genes: PSCI_RS20295 and PSCI_RS09155

36. isopentadecanoyl-Phosphatidylglycerophosphate phosphohydrolase (rxn10268_c0), EC 3.1.3.27
   H2O + Diisopentadecanoylphosphatidylglycerophosphate -> Phosphate + H+ + Diisopentadecanoylphosphatidylglycerol  (cytosol)
   Genes: PSCI_RS05755

37. isopentadecanoyl-CDPdiacylglycerol-serine O-phosphatidyltransferase (rxn10229_c0), EC 2.7.8.8
   L-Serine + CDP-1,2-diisopentadecanoylglycerol -> CMP + 2 H+ + Diisopentadecanoylphosphatidylserine  (cytosol)
   Genes: PSCI_RS27465 and PSCI_RS04835

38. isopentadecanoyl-phosphatidylserine decarboxylase (rxn10235_c0), EC 4.1.1.65
   2 H+ + Diisopentadecanoylphosphatidylserine <-> CO2 + Diisopentadecanoylphosphatidylethanolamine  (cytosol)
   Genes: PSCI_RS11855

39. 2-methylbutanoyl-CoA:[acyl-carrier-protein] transferase (rxn05358_c0), EC 2.3.1.0
   2-Methylbutyryl-CoA + ACP <-> CoA + H+ + 2-methylbutyryl-ACP  (cytosol)
   Genes: PSCI_RS28085 and PSCI_RS10255

40. 4-methyl-3-oxo-hexanoyl-ACP:malonyl-[acyl-carrier-protein] C-acyltransferase (decarboxylating) (rxn05359_c0), EC 2.3.1.0
   Malonyl-acyl-carrierprotein- + 2-methylbutyryl-ACP -> CO2 + ACP + 4-methyl-3-oxo-hexanoyl-ACP  (cytosol)
   Genes: PSCI_RS28070 and PSCI_RS15615 and PSCI_RS17470 and PSCI_RS01260

41. 2-methylpropionyl-CoA:[acyl-carrier-protein] transferase (rxn05408_c0), EC 2.3.1.0
   Isobutyryl-CoA + ACP <-> CoA + H+ + isobutyryl-ACP  (cytosol)
   Genes: PSCI_RS28085 and PSCI_RS10255

42. 2-methylpropionyl-ACP:malonyl-[acyl-carrier-protein] C-acyltransferase (decarboxylating) (rxn05409_c0), EC 2.3.1.0
   Malonyl-acyl-carrierprotein- + isobutyryl-ACP -> CO2 + ACP + 4-methyl-3-oxo-pentanoyl-ACP  (cytosol)
   Genes: PSCI_RS28070 and PSCI_RS15615 and PSCI_RS01260 and PSCI_RS17470

43. 14-methyl-hexa-decanoyl-ACP:[acyl-carrier-protein] transferase (rxn05452_c0), EC 2.3.1.0
   CoA + 2 H+ + 14-methyl-hexa-decanoyl-ACP <-> fa12coa + ACP  (cytosol)
   Genes: PSCI_RS28085 and PSCI_RS10255

44. anteisoheptadecanoyl-1-acylglycerol-3-phosphate O-acyltransferase (rxn10215_c0), EC 2.3.1.51
   fa12coa + 1-anteisoheptadecanoyl-sn-glycerol 3-phosphate -> CoA + H+ + 1,2-dianteisoheptadecanoyl-sn-glycerol 3-phosphate  (cytosol)
   Genes: PSCI_RS14755 and PSCI_RS09135 and PSCI_RS08590

45. anteisoheptadecanoyl-Diacylglycerol kinase (rxn10254_c0), EC 2.7.1.107
   ATP + 1,2-Dianteisoheptadecanoyl-sn-glycerol <-> ADP + 1,2-dianteisoheptadecanoyl-sn-glycerol 3-phosphate  (cytosol)
   Genes: PSCI_RS16095

46. anteisoheptadecanoyl-phosphatidate cytidylyltransferase (rxn10221_c0), EC 2.7.7.41
   CTP + 1,2-dianteisoheptadecanoyl-sn-glycerol 3-phosphate <-> PPi + H+ + CDP-1,2-dianteisoheptadecanoylglycerol  (cytosol)
   Genes: PSCI_RS09130 and PSCI_RS15910

47. anteisoheptadecanoyl-CDPdiacylglycerol-serine O-phosphatidyltransferase (rxn10227_c0), EC 2.7.8.8
   L-Serine + CDP-1,2-dianteisoheptadecanoylglycerol -> CMP + 2 H+ + Dianteisoheptadecanoylphosphatidylserine  (cytosol)
   Genes: PSCI_RS27465 and PSCI_RS04835

48. anteisoheptadecanoyl-phosphatidylserine decarboxylase (rxn10233_c0), EC 4.1.1.65
   2 H+ + Dianteisoheptadecanoylphosphatidylserine <-> CO2 + Dianteisoheptadecanoylphosphatidylethanolamine  (cytosol)
   Genes: PSCI_RS11855

49. anteisoheptadecanoyl-CDPdiacylglycerol:sn-glycerol-3-phosphate 3-phosphatidyltransferase (rxn10260_c0), EC 2.7.8.5
   Glycerol-3-phosphate + CDP-1,2-dianteisoheptadecanoylglycerol <-> CMP + Dianteisoheptadecanoylphosphatidylglycerophosphate  (cytosol)
   Genes: PSCI_RS20295 and PSCI_RS09155

50. anteisoheptadecanoyl-Phosphatidylglycerophosphate phosphohydrolase (rxn10266_c0), EC 3.1.3.27
   H2O + Dianteisoheptadecanoylphosphatidylglycerophosphate -> Phosphate + H+ + Dianteisoheptadecanoylphosphatidylglycerol  (cytosol)
   Genes: PSCI_RS05755

51. anteisoheptadecanoyl-glycerol-3-phosphate O-acyltransferase (rxn10206_c0), EC 2.3.1.15
   Glycerol-3-phosphate + fa12coa -> CoA + 1-anteisoheptadecanoyl-sn-glycerol 3-phosphate  (cytosol)
   Genes: PSCI_RS15820 or (PSCI_RS28090 and PSCI_RS06360)

52. 12-methyl-tetra-decanoyl-ACP:[acyl-carrier-protein] transferase (rxn05451_c0), EC 2.3.1.0
   CoA + 2 H+ + 12-methyl-tetra-decanoyl-ACP <-> fa4coa + ACP  (cytosol)
   Genes: PSCI_RS28085 and PSCI_RS10255

53. anteisopentadecanoyl-glycerol-3-phosphate O-acyltransferase (rxn10209_c0), EC 2.3.1.15
   Glycerol-3-phosphate + fa4coa -> CoA + 1-anteisopentadecanoyl-sn-glycerol 3-phosphate  (cytosol)
   Genes: PSCI_RS15820 or (PSCI_RS28090 and PSCI_RS06360)

54. anteisopentadecanoyl-1-acylglycerol-3-phosphate O-acyltransferase (rxn10218_c0), EC 2.3.1.51
   fa4coa + 1-anteisopentadecanoyl-sn-glycerol 3-phosphate -> CoA + H+ + 1,2-dianteisopentadecanoyl-sn-glycerol 3-phosphate  (cytosol)
   Genes: PSCI_RS14755 and PSCI_RS09135 and PSCI_RS08590

55. anteisopentadecanoyl-phosphatidate cytidylyltransferase (rxn10224_c0), EC 2.7.7.41
   CTP + 1,2-dianteisopentadecanoyl-sn-glycerol 3-phosphate <-> PPi + H+ + CDP-1,2-dianteisopentadecanoylglycerol  (cytosol)
   Genes: PSCI_RS09130 and PSCI_RS15910

56. anteisopentadecanoyl-CDPdiacylglycerol-serine O-phosphatidyltransferase (rxn10230_c0), EC 2.7.8.8
   L-Serine + CDP-1,2-dianteisopentadecanoylglycerol -> CMP + 2 H+ + Dianteisopentadecanoylphosphatidylserine  (cytosol)
   Genes: PSCI_RS27465 and PSCI_RS04835

57. anteisopentadecanoyl-phosphatidylserine decarboxylase (rxn10236_c0), EC 4.1.1.65
   2 H+ + Dianteisopentadecanoylphosphatidylserine <-> CO2 + Dianteisopentadecanoylphosphatidylethanolamine  (cytosol)
   Genes: PSCI_RS11855

58. anteisopentadecanoyl-CDPdiacylglycerol:sn-glycerol-3-phosphate 3-phosphatidyltransferase (rxn10263_c0), EC 2.7.8.5
   Glycerol-3-phosphate + CDP-1,2-dianteisopentadecanoylglycerol <-> CMP + Dianteisopentadecanoylphosphatidylglycerophosphate  (cytosol)
   Genes: PSCI_RS20295 and PSCI_RS09155

59. anteisopentadecanoyl-Phosphatidylglycerophosphate phosphohydrolase (rxn10269_c0), EC 3.1.3.27
   H2O + Dianteisopentadecanoylphosphatidylglycerophosphate -> Phosphate + H+ + Dianteisopentadecanoylphosphatidylglycerol  (cytosol)
   Genes: PSCI_RS05755

60. anteisopentadecanoyl-Diacylglycerol kinase (rxn10257_c0), EC 2.7.1.107
   ATP + 1,2-Dianteisopentadecanoyl-sn-glycerol <-> ADP + 1,2-dianteisopentadecanoyl-sn-glycerol 3-phosphate  (cytosol)
   Genes: PSCI_RS16095

61. 12-methyl-tridecanoyl-ACP:[acyl-carrier-protein] transferase (rxn05455_c0), EC 2.3.1.0
   CoA + 2 H+ + 12-methyl-tridecanoyl-ACP <-> fa1coa + ACP  (cytosol)
   Genes: PSCI_RS28085 and PSCI_RS10255

62. isotetradecanoyl-1-acylglycerol-3-phosphate O-acyltransferase (rxn10216_c0), EC 2.3.1.51
   fa1coa + 1-isotetradecanoyl-sn-glycerol 3-phosphate -> CoA + H+ + 1,2-diisotetradecanoyl-sn-glycerol 3-phosphate  (cytosol)
   Genes: PSCI_RS14755 and PSCI_RS09135 and PSCI_RS08590

63. isotetradecanoyl-phosphatidate cytidylyltransferase (rxn10222_c0), EC 2.7.7.41
   CTP + 1,2-diisotetradecanoyl-sn-glycerol 3-phosphate <-> PPi + H+ + CDP-1,2-diisotetradecanoylglycerol  (cytosol)
   Genes: PSCI_RS09130 and PSCI_RS15910

64. isotetradecanoyl-CDPdiacylglycerol-serine O-phosphatidyltransferase (rxn10228_c0), EC 2.7.8.8
   L-Serine + CDP-1,2-diisotetradecanoylglycerol -> CMP + 2 H+ + Diisotetradecanoylphosphatidylserine  (cytosol)
   Genes: PSCI_RS27465 and PSCI_RS04835

65. isotetradecanoyl-phosphatidylserine decarboxylase (rxn10234_c0), EC 4.1.1.65
   2 H+ + Diisotetradecanoylphosphatidylserine <-> CO2 + Diisotetradecanoylphosphatidylethanolamine  (cytosol)
   Genes: PSCI_RS11855

66. isotetradecanoyl-CDPdiacylglycerol:sn-glycerol-3-phosphate 3-phosphatidyltransferase (rxn10261_c0), EC 2.7.8.5
   Glycerol-3-phosphate + CDP-1,2-diisotetradecanoylglycerol <-> CMP + Diisotetradecanoylphosphatidylglycerophosphate  (cytosol)
   Genes: PSCI_RS20295 and PSCI_RS09155

67. isotetradecanoyl-Phosphatidylglycerophosphate phosphohydrolase (rxn10267_c0), EC 3.1.3.27
   H2O + Diisotetradecanoylphosphatidylglycerophosphate -> Phosphate + H+ + Diisotetradecanoylphosphatidylglycerol  (cytosol)
   Genes: PSCI_RS05755

68. isotetradecanoyl-Diacylglycerol kinase (rxn10255_c0), EC 2.7.1.107
   ATP + 1,2-Diisotetradecanoyl-sn-glycerol <-> ADP + 1,2-diisotetradecanoyl-sn-glycerol 3-phosphate  (cytosol)
   Genes: PSCI_RS16095

69. isotetradecanoyl-glycerol-3-phosphate O-acyltransferase (rxn10207_c0), EC 2.3.1.15
   Glycerol-3-phosphate + fa1coa -> CoA + 1-isotetradecanoyl-sn-glycerol 3-phosphate  (cytosol)
   Genes: PSCI_RS15820 or (PSCI_RS28090 and PSCI_RS06360)

70. 15-methyl-hexa-decanoyl-ACP:[acyl-carrier-protein] transferase (rxn05454_c0), EC 2.3.1.0
   CoA + 2 H+ + 15-methyl-hexa-decanoyl-ACP <-> fa11coa + ACP  (cytosol)
   Genes: PSCI_RS28085 and PSCI_RS10255

71. isoheptadecanoyl-glycerol-3-phosphate O-acyltransferase (rxn10205_c0), EC 2.3.1.15
   Glycerol-3-phosphate + fa11coa -> CoA + 1-isoheptadecanoyl-sn-glycerol 3-phosphate  (cytosol)
   Genes: PSCI_RS15820 or (PSCI_RS28090 and PSCI_RS06360)

72. isoheptadecanoyl-1-acylglycerol-3-phosphate O-acyltransferase (rxn10214_c0), EC 2.3.1.51
   fa11coa + 1-isoheptadecanoyl-sn-glycerol 3-phosphate -> CoA + H+ + 1,2-diisoheptadecanoyl-sn-glycerol 3-phosphate  (cytosol)
   Genes: PSCI_RS14755 and PSCI_RS09135 and PSCI_RS08590

73. isoheptadecanoyl-Diacylglycerol kinase (rxn10253_c0), EC 2.7.1.107
   ATP + 1,2-Diisoheptadecanoyl-sn-glycerol <-> ADP + 1,2-diisoheptadecanoyl-sn-glycerol 3-phosphate  (cytosol)
   Genes: PSCI_RS16095

74. isoheptadecanoyl-phosphatidate cytidylyltransferase (rxn10220_c0), EC 2.7.7.41
   CTP + 1,2-diisoheptadecanoyl-sn-glycerol 3-phosphate <-> PPi + H+ + CDP-1,2-diisoheptadecanoylglycerol  (cytosol)
   Genes: PSCI_RS09130 and PSCI_RS15910

75. isoheptadecanoyl-CDPdiacylglycerol-serine O-phosphatidyltransferase (rxn10226_c0), EC 2.7.8.8
   L-Serine + CDP-1,2-diisoheptadecanoylglycerol -> CMP + 2 H+ + Diisoheptadecanoylphosphatidylserine  (cytosol)
   Genes: PSCI_RS27465 and PSCI_RS04835

76. isoheptadecanoyl-phosphatidylserine decarboxylase (rxn10232_c0), EC 4.1.1.65
   2 H+ + Diisoheptadecanoylphosphatidylserine <-> CO2 + Diisoheptadecanoylphosphatidylethanolamine  (cytosol)
   Genes: PSCI_RS11855

77. isoheptadecanoyl-CDPdiacylglycerol:sn-glycerol-3-phosphate 3-phosphatidyltransferase (rxn10259_c0), EC 2.7.8.5
   Glycerol-3-phosphate + CDP-1,2-diisoheptadecanoylglycerol <-> CMP + Diisoheptadecanoylphosphatidylglycerophosphate  (cytosol)
   Genes: PSCI_RS20295 and PSCI_RS09155

78. isoheptadecanoyl-Phosphatidylglycerophosphate phosphohydrolase (rxn10265_c0), EC 3.1.3.27
   H2O + Diisoheptadecanoylphosphatidylglycerophosphate -> Phosphate + H+ + Diisoheptadecanoylphosphatidylglycerol  (cytosol)
   Genes: PSCI_RS05755

79. 3-methylbutanoyl-CoA:[acyl-carrier-protein] transferase (rxn05383_c0), EC 2.3.1.0
   Isovaleryl-CoA + ACP <-> CoA + H+ + isovaleryl-ACP  (cytosol)
   Genes: PSCI_RS28085 and PSCI_RS10255

80. 3-methylbutanoyl-ACP:malonyl-[acyl-carrier-protein] C-acyltransferase (decarboxylating) (rxn05384_c0), EC 2.3.1.0
   Malonyl-acyl-carrierprotein- + isovaleryl-ACP -> CO2 + ACP + 5-methyl-3-oxo-hexanoyl-ACP  (cytosol)
   Genes: PSCI_RS28070 and PSCI_RS15615 and PSCI_RS17470 and PSCI_RS01260

81. 5-methyl-3-oxo-hexanoyl-ACP:NADP+ oxidoreductase (rxn05385_c0), EC 1.1.1.0
   NADPH + H+ + 5-methyl-3-oxo-hexanoyl-ACP <-> NADP + 5-methyl-3-hydroxy-hexanoyl-ACP  (cytosol)
   Genes: PSCI_RS05560 and PSCI_RS10845 and PSCI_RS28080 and PSCI_RS16905 and PSCI_RS14600 and PSCI_RS25995 and PSCI_RS01230 and PSCI_RS15685 and PSCI_RS24710 and PSCI_RS22875 and PSCI_RS05050 and PSCI_RS24380

82. 5-methyl-3-hydroxy-hexanoyl-ACP hydro-lyase (rxn05386_c0), EC 4.2.1.0
   5-methyl-3-hydroxy-hexanoyl-ACP -> H2O + 5-methyl-trans-hex-2-enoyl-ACP  (cytosol)

83. 5-methyl-trans-hex-2-enoyl-ACP:NAD+ oxidoreductase (A-specific) (rxn05439_c0), EC 1.3.1.0
   NADH + H+ + 5-methyl-trans-hex-2-enoyl-ACP -> NAD + 5-methyl-hexanoyl-ACP  (cytosol)
   Genes: PSCI_RS18135

84. 5-methyl-hexanoyl-ACP:malonyl-[acyl-carrier-protein] C-acyltransferase (decarboxylating) (rxn05388_c0), EC 2.3.1.0
   Malonyl-acyl-carrierprotein- + 5-methyl-hexanoyl-ACP -> CO2 + ACP + 7-methyl-3-oxo-octanoyl-ACP  (cytosol)
   Genes: PSCI_RS28070 and PSCI_RS15615 and PSCI_RS01260 and PSCI_RS17470

85. 7-methyl-3-oxo-octanoyl-ACP:NADP+ oxidoreductase (rxn05389_c0), EC 1.1.1.0
   NADPH + H+ + 7-methyl-3-oxo-octanoyl-ACP <-> NADP + 7-methyl-3-hydroxy-octanoyl-ACP  (cytosol)
   Genes: PSCI_RS05560 and PSCI_RS10845 and PSCI_RS28080 and PSCI_RS16905 and PSCI_RS14600 and PSCI_RS25995 and PSCI_RS01230 and PSCI_RS15685 and PSCI_RS24710 and PSCI_RS22875 and PSCI_RS05050 and PSCI_RS24380

86. 7-methyl-3-hydroxy-octanoyl-ACP hydro-lyase (rxn05390_c0), EC 4.2.1.0
   7-methyl-3-hydroxy-octanoyl-ACP -> H2O + 7-methyl-trans-oct-2-enoyl-ACP  (cytosol)

87. 7-methyl-trans-oct-2-enoyl-ACP:NAD+ oxidoreductase (A-specific) (rxn05440_c0), EC 1.3.1.0
   NADH + H+ + 7-methyl-trans-oct-2-enoyl-ACP -> NAD + 7-methyl-octanoyl-ACP  (cytosol)
   Genes: PSCI_RS18135

88. 7-methyl-octanoyl-ACP:malonyl-[acyl-carrier-protein] C-acyltransferase (decarboxylating) (rxn05392_c0), EC 2.3.1.0
   Malonyl-acyl-carrierprotein- + 7-methyl-octanoyl-ACP -> CO2 + ACP + 9-methyl-3-oxo-decanoyl-ACP  (cytosol)
   Genes: PSCI_RS28070 and PSCI_RS15615 and PSCI_RS01260 and PSCI_RS17470

89. 9-methyl-3-oxo-decanoyl-ACP:NADP+ oxidoreductase (rxn05393_c0), EC 1.1.1.0
   NADPH + H+ + 9-methyl-3-oxo-decanoyl-ACP <-> NADP + 9-methyl-3-hydroxy-decanoyl-ACP  (cytosol)
   Genes: PSCI_RS05560 and PSCI_RS10845 and PSCI_RS16905 and PSCI_RS14600 and PSCI_RS28080 and PSCI_RS25995 and PSCI_RS01230 and PSCI_RS15685 and PSCI_RS24710 and PSCI_RS22875 and PSCI_RS05050 and PSCI_RS24380

90. 9-methyl-3-hydroxy-decanoyl-ACP hydro-lyase (rxn05394_c0), EC 4.2.1.0
   9-methyl-3-hydroxy-decanoyl-ACP -> H2O + 9-methyl-trans-dec-2-enoyl-ACP  (cytosol)

91. 9-methyl-trans-dec-2-enoyl-ACP:NAD+ oxidoreductase (A-specific) (rxn05441_c0), EC 1.3.1.0
   NADH + H+ + 9-methyl-trans-dec-2-enoyl-ACP -> NAD + 9-methyl-decanoyl-ACP  (cytosol)
   Genes: PSCI_RS18135

92. 9-methyl-decanoyl-ACP:malonyl-[acyl-carrier-protein] C-acyltransferase (decarboxylating) (rxn05396_c0), EC 2.3.1.0
   Malonyl-acyl-carrierprotein- + 9-methyl-decanoyl-ACP -> CO2 + ACP + 11-methyl-3-oxo-dodecanoyl-ACP  (cytosol)
   Genes: PSCI_RS28070 and PSCI_RS15615 and PSCI_RS17470 and PSCI_RS01260

93. 11-methyl-3-oxo-dodecanoyl-ACP:NADP+ oxidoreductase (rxn05397_c0), EC 1.1.1.0
   NADPH + H+ + 11-methyl-3-oxo-dodecanoyl-ACP <-> NADP + 11-methyl-3-hydroxy-dodecanoyl-ACP  (cytosol)
   Genes: PSCI_RS05560 and PSCI_RS10845 and PSCI_RS16905 and PSCI_RS14600 and PSCI_RS28080 and PSCI_RS25995 and PSCI_RS01230 and PSCI_RS15685 and PSCI_RS24710 and PSCI_RS22875 and PSCI_RS05050 and PSCI_RS24380

94. 11-methyl-3-hydroxy-dodecanoyl-ACP hydro-lyase (rxn05398_c0), EC 4.2.1.0
   11-methyl-3-hydroxy-dodecanoyl-ACP -> H2O + 11-methyl-trans-dodec-2-enoyl-ACP  (cytosol)

95. 11-methyl-trans-dodec-2-enoyl-ACP:NAD+ oxidoreductase (A-specific) (rxn05442_c0), EC 1.3.1.0
   NADH + H+ + 11-methyl-trans-dodec-2-enoyl-ACP -> NAD + 11-methyl-dodecanoyl-ACP  (cytosol)
   Genes: PSCI_RS18135

96. 11-methyl-dodecanoyl-ACP:malonyl-[acyl-carrier-protein] C-acyltransferase (decarboxylating) (rxn05400_c0), EC 2.3.1.0
   Malonyl-acyl-carrierprotein- + 11-methyl-dodecanoyl-ACP -> CO2 + ACP + 13-methyl-3-oxo-tetra-decanoyl-ACP  (cytosol)
   Genes: PSCI_RS28070 and PSCI_RS15615 and PSCI_RS17470 and PSCI_RS01260

97. 13-methyl-3-oxo-tetra-decanoyl-ACP:NADP+ oxidoreductase (rxn05401_c0), EC 1.1.1.0
   NADPH + H+ + 13-methyl-3-oxo-tetra-decanoyl-ACP <-> NADP + 13-methyl-3-hydroxy-tetra-decanoyl-ACP  (cytosol)
   Genes: PSCI_RS05560 and PSCI_RS10845 and PSCI_RS28080 and PSCI_RS14600 and PSCI_RS16905 and PSCI_RS25995 and PSCI_RS01230 and PSCI_RS15685 and PSCI_RS24710 and PSCI_RS22875 and PSCI_RS05050 and PSCI_RS24380

98. 13-methyl-3-hydroxy-tetra-decanoyl-ACP hydro-lyase (rxn05402_c0), EC 4.2.1.0
   13-methyl-3-hydroxy-tetra-decanoyl-ACP -> H2O + 13-methyl-trans-tetra-dec-2-enoyl-ACP  (cytosol)

99. 13-methyl-trans-tetra-dec-2-enoyl-ACP:NAD+ oxidoreductase (A-specific) (rxn05443_c0), EC 1.3.1.0
   NADH + H+ + 13-methyl-trans-tetra-dec-2-enoyl-ACP -> NAD + 13-methyl-tetra-decanoyl-ACP  (cytosol)
   Genes: PSCI_RS18135

100. 13-methyl-tetra-decanoyl-ACP:malonyl-[acyl-carrier-protein] C-acyltransferase (decarboxylating) (rxn05404_c0), EC 2.3.1.0
   Malonyl-acyl-carrierprotein- + 13-methyl-tetra-decanoyl-ACP -> CO2 + ACP + 15-methyl-3-oxo-hexa-decanoyl-ACP  (cytosol)
   Genes: PSCI_RS28070 and PSCI_RS15615 and PSCI_RS17470 and PSCI_RS01260

101. 15-methyl-3-oxo-hexa-decanoyl-ACP:NADP+ oxidoreductase (rxn05405_c0), EC 1.1.1.0
   NADPH + H+ + 15-methyl-3-oxo-hexa-decanoyl-ACP <-> NADP + 15-methyl-3-hydroxy-hexa-decanoyl-ACP  (cytosol)
   Genes: PSCI_RS05560 and PSCI_RS10845 and PSCI_RS16905 and PSCI_RS14600 and PSCI_RS28080 and PSCI_RS25995 and PSCI_RS01230 and PSCI_RS15685 and PSCI_RS24710 and PSCI_RS22875 and PSCI_RS05050 and PSCI_RS24380

102. 15-methyl-3-hydroxy-hexa-decanoyl-ACP hydro-lyase (rxn05406_c0), EC 4.2.1.0
   15-methyl-3-hydroxy-hexa-decanoyl-ACP -> H2O + 15-methyl-trans-hexa-dec-2-enoyl-ACP  (cytosol)

103. 15-methyl-trans-hexa-dec-2-enoyl-ACP:NAD+ oxidoreductase (A-specific) (rxn05444_c0), EC 1.3.1.0
   NADH + H+ + 15-methyl-trans-hexa-dec-2-enoyl-ACP -> NAD + 15-methyl-hexa-decanoyl-ACP  (cytosol)
   Genes: PSCI_RS18135

104. 4-methyl-3-oxo-pentanoyl-ACP:NADP+ oxidoreductase (rxn05410_c0), EC 1.1.1.0
   NADPH + H+ + 4-methyl-3-oxo-pentanoyl-ACP <-> NADP + 4-methyl-3-hydroxy-pentanoyl-ACP  (cytosol)
   Genes: PSCI_RS05560 and PSCI_RS10845 and PSCI_RS16905 and PSCI_RS14600 and PSCI_RS28080 and PSCI_RS25995 and PSCI_RS01230 and PSCI_RS15685 and PSCI_RS24710 and PSCI_RS22875 and PSCI_RS05050 and PSCI_RS24380

105. 4-methyl-3-oxo-hexanoyl-ACP:NADP+ oxidoreductase (rxn05360_c0), EC 1.1.1.0
   NADPH + H+ + 4-methyl-3-oxo-hexanoyl-ACP <-> NADP + 4-methyl-3-hydroxy-hexanoyl-ACP  (cytosol)
   Genes: PSCI_RS05560 and PSCI_RS10845 and PSCI_RS28080 and PSCI_RS16905 and PSCI_RS14600 and PSCI_RS25995 and PSCI_RS01230 and PSCI_RS15685 and PSCI_RS24710 and PSCI_RS22875 and PSCI_RS05050 and PSCI_RS24380

106. 4-methyl-3-hydroxy-hexanoyl-ACP hydro-lyase (rxn05361_c0), EC 4.2.1.0
   4-methyl-3-hydroxy-hexanoyl-ACP -> H2O + 4-methyl-trans-hex-2-enoyl-ACP  (cytosol)

107. 4-methyl-trans-hex-2-enoyl-ACP:NAD+ oxidoreductase (A-specific) (rxn05433_c0), EC 1.3.1.0
   NADH + H+ + 4-methyl-trans-hex-2-enoyl-ACP -> NAD + 4-methyl-hexanoyl-ACP  (cytosol)
   Genes: PSCI_RS18135

108. 4-methyl-hexanoyl-ACP:malonyl-[acyl-carrier-protein] C-acyltransferase (decarboxylating) (rxn05363_c0), EC 2.3.1.0
   Malonyl-acyl-carrierprotein- + 4-methyl-hexanoyl-ACP -> CO2 + ACP + 6-methyl-3-oxo-octanoyl-ACP  (cytosol)
   Genes: PSCI_RS28070 and PSCI_RS15615 and PSCI_RS17470 and PSCI_RS01260